Pathway: One carbon pool by folate - Methanobacterium formicicum BRM9
KEGG pathway mfc00670
Organism: Methanobacterium formicicum BRM9 (Prokaryotes > Archaea > Methanobacteriota > Methanobacterium)
Derived from the reference map by orthology, which does not show that the pathway is active here.
Class: Metabolism > Metabolism of cofactors and vitamins

Reactions:
Tetrahydrofolate <=> 5,10-Methylenetetrahydrofolate. 5,10-Methylenetetrahydrofolate + Glycine + H2O <=> Tetrahydrofolate + L-Serine (R00945, EC 2.1.2.1). Catalysed by glycine hydroxymethyltransferase: glyA (BRM9_2300).
5,10-Methylenetetrahydrofolate <=> Dihydrofolate. dUMP + 5,10-Methylenetetrahydrofolate <=> Dihydrofolate + dTMP (R02101, EC 2.1.1.45). Catalysed by thymidylate synthase: thyA (BRM9_1752).
Folinic acid => 5,10-Methenyltetrahydrofolate. ATP + Folinic acid + H+ <=> ADP + Orthophosphate + 5,10-Methenyltetrahydrofolate (R02301, EC 6.3.3.2). Catalysed by 5-formyltetrahydrofolate cyclo-ligase: BRM9_1450.
